One subsystem of EMBL GEMs Flavobacterium branchiophilum FL 15, a genome-scale metabolic model of Flavobacterium branchiophilum FL 15: 4 reactions and 2 genes.
The model file names no subsystems; reactions are grouped by the subsystem or pathway that their identifiers have in BiGG, VMH, KEGG or MetaCyc, so a group may be only a fragment of its pathway.

1. Fatty acid biosynthesis (n-C12:0)
   Decanoyl-ACP (n-C10:0ACP) + 3 H+ + Malonyl-[acyl-carrier protein] + 2 NADPH → Acyl carrier protein + CO2 + Dodecanoyl-ACP (n-C12:0ACP) + H2O + 2 NADP+  (cytosol)

2. B-ketoacyl synthetase (octadecanoate), EC 2.3.1.41
   Acetyl-CoA + 23 H+ + 8 Malonyl-CoA + 16 NADPH → 8 CO2 + 9 CoA + 7 H2O + 16 NADP+ + Octadecanoate (n-C18:0)  (cytosol)
   Genes: WP_014082857.1 and WP_014083391.1

3. B-ketoacyl synthetase (n-C18:1)
   Acetyl-CoA + 22 H+ + 8 Malonyl-CoA + 15 NADPH → 8 CO2 + 9 CoA + 7 H2O + 15 NADP+ + Octadecenoate (n-C18:1)  (cytosol)
   Genes: WP_014082857.1 and WP_014083391.1

4. B-ketoacyl synthetase (n-C16:1)
   Acetyl-CoA + 19 H+ + 7 Malonyl-CoA + 13 NADPH → 7 CO2 + 8 CoA + 6 H2O + Hexadecenoate (n-C16:1) + 13 NADP+  (cytosol)
   Genes: WP_014082857.1 and WP_014083391.1

Subsystem: Fatty acid synthesis